Tricarboxylic acid cycle in Rhodothermus profundi

Class: Carbohydrate metabolism. Proteins placed by automatic annotation (unreviewed entries).

Sub-pathway: isocitrate from oxaloacetate
Step 1 of 2: citrate synthase (unknown stereospecificity) (EC 2.3.3.16); citrate (Si)-synthase (EC 2.3.3.1). Genes: SAMN04488087_0556 (A0A1M6QC43)
  oxaloacetate + acetyl-CoA + H2O = citrate + CoA + H(+) [RHEA:16845]
Step 1 of 2: citrate synthase (unknown stereospecificity) (EC 2.3.3.16); citrate (Si)-synthase (EC 2.3.3.1); 2-methylcitrate synthase (EC 2.3.3.5). Genes: SAMN04488087_2699 (A0A1M6XSW9)
  oxaloacetate + acetyl-CoA + H2O = citrate + CoA + H(+) [RHEA:16845]
  propanoyl-CoA + oxaloacetate + H2O = (2S,3S)-2-methylcitrate + CoA + H(+) [RHEA:23780]
Step 2 of 2: aconitate hydratase (EC 4.2.1.3). Genes: SAMN04488087_1651 (A0A1M6UD09)
  citrate = D-threo-isocitrate [RHEA:10336]

Sub-pathway: succinyl-CoA from 2-oxoglutarate (dehydrogenase route)
Step 1 of 1: dihydrolipoyllysine-residue succinyltransferase (EC 2.3.1.61). Genes: SAMN04488087_1396 (A0A1M6THG2)
  N(6)-[(R)-dihydrolipoyl]-L-lysyl-[protein] + succinyl-CoA = N(6)-[(R)-S(8)-succinyldihydrolipoyl]-L-lysyl-[protein] + CoA [RHEA:15213]

Sub-pathway: succinate from succinyl-CoA (ligase route)
Step 1 of 1: succinate--CoA ligase (ADP-forming) (EC 6.2.1.5); succinate--CoA ligase (GDP-forming) (EC 6.2.1.4). Genes: sucD (SAMN04488087_1789, A0A1M6UNG5), sucC (SAMN04488087_1957, A0A1M6V9S9)
  succinate + ATP + CoA = succinyl-CoA + ADP + phosphate [RHEA:17661]
  GTP + succinate + CoA = succinyl-CoA + GDP + phosphate [RHEA:22120]

Sub-pathway: fumarate from succinate (eukaryal route)
Step 1 of 1: succinate dehydrogenase (EC 1.3.5.1). Genes: SAMN04488087_1530 (A0A1M6TTI0)
  a quinone + succinate = fumarate + a quinol [RHEA:40523]

Sub-pathway: (S)-malate from fumarate
Step 1 of 1: fumarate hydratase (EC 4.2.1.2). Genes: fumC (SAMN04488087_0669, A0A1M6QLK9)
  (S)-malate = fumarate + H2O [RHEA:12460]
